Citrate cycle (TCA cycle) - Aquidulcibacter paucihalophilus
KEGG pathway apah00020
Organism: Aquidulcibacter paucihalophilus (Prokaryotes > Bacteria > Alphaproteobacteria > Aquidulcibacter)
Genes are placed on KEGG's reference pathway by orthology. The organism may not use every step.
Class: Metabolism > Carbohydrate metabolism

[Citrate cycle (TCA cycle, Krebs cycle) (module M00009, complete in this genome)]
Step 1: Acetyl-CoA + Oxaloacetate <=> Citrate. Citrate + CoA <=> Acetyl-CoA + H2O + Oxaloacetate (R00351, EC 2.3.3.1). Catalysed by citrate synthase: gltA (KB221_06925), KB221_14460.
Step 2: Citrate <=> Isocitrate. Citrate <=> cis-Aconitate + H2O (R01325, EC 4.2.1.3). Catalysed by aconitate hydratase A / 2-methylisocitrate dehydratase: acnA (KB221_01955). Then: Isocitrate <=> cis-Aconitate + H2O (R01900, EC 4.2.1.3). Catalysed by aconitate hydratase A / 2-methylisocitrate dehydratase: acnA. Alternatively: Citrate <=> Isocitrate (R01324, EC 4.2.1.3). Catalysed by aconitate hydratase A / 2-methylisocitrate dehydratase: acnA.
Step 3: Isocitrate => 2-Oxoglutarate. Isocitrate + NADP+ <=> Oxalosuccinate + NADPH + H+ (R01899, EC 1.1.1.42). Catalysed by isocitrate dehydrogenase: KB221_03735. Then: Oxalosuccinate <=> 2-Oxoglutarate + CO2 (R00268, EC 1.1.1.42). Catalysed by isocitrate dehydrogenase: KB221_03735. Alternatively: Isocitrate + NADP+ <=> 2-Oxoglutarate + CO2 + NADPH + H+ (R00267, EC 1.1.1.42). Catalysed by isocitrate dehydrogenase: KB221_03735.
Step 4: 2-Oxoglutarate + Enzyme N6-(lipoyl)lysine => [Dihydrolipoyllysine-residue succinyltransferase] S-succinyldihydrolipoyllysine. 2-Oxoglutarate + Thiamin diphosphate <=> 3-Carboxy-1-hydroxypropyl-ThPP + CO2 (R00621, EC 1.2.4.2). Catalysed by 2-oxoglutarate dehydrogenase E1 component: KB221_02530. Then: 3-Carboxy-1-hydroxypropyl-ThPP + Enzyme N6-(lipoyl)lysine <=> [Dihydrolipoyllysine-residue succinyltransferase] S-succinyldihydrolipoyllysine + Thiamin diphosphate (R03316, EC 1.2.4.2). Catalysed by 2-oxoglutarate dehydrogenase E1 component: KB221_02530. Alternatively: 2-Oxoglutarate + Enzyme N6-(lipoyl)lysine <=> [Dihydrolipoyllysine-residue succinyltransferase] S-succinyldihydrolipoyllysine + CO2 (R01700, EC 1.2.4.2). Catalysed by 2-oxoglutarate dehydrogenase E1 component: KB221_02530.
Step 5: [Dihydrolipoyllysine-residue succinyltransferase] S-succinyldihydrolipoyllysine <=> Succinyl-CoA + Enzyme N6-(dihydrolipoyl)lysine. Succinyl-CoA + Enzyme N6-(dihydrolipoyl)lysine <=> CoA + [Dihydrolipoyllysine-residue succinyltransferase] S-succinyldihydrolipoyllysine (R02570, EC 2.3.1.61). Catalysed by 2-oxoglutarate dehydrogenase E2 component (dihydrolipoamide succinyltransferase): odhB (KB221_02535).
Step 6: Enzyme N6-(dihydrolipoyl)lysine <=> Enzyme N6-(lipoyl)lysine. Enzyme N6-(dihydrolipoyl)lysine + NAD+ <=> Enzyme N6-(lipoyl)lysine + NADH + H+ (R07618, EC 1.8.1.4). Catalysed by dihydrolipoyl dehydrogenase: lpdA (KB221_02035), lpdA (KB221_03025), lpdA (KB221_09415).
Step 7: Succinyl-CoA <=> Succinate. ATP + Succinate + CoA <=> ADP + Orthophosphate + Succinyl-CoA (R00405, EC 6.2.1.5). Catalysed by succinyl-CoA synthetase alpha subunit: sucD (KB221_02520); succinyl-CoA synthetase beta subunit: sucC (KB221_02515).
Step 8: Succinate <=> Fumarate. Quinone + Succinate <=> Hydroquinone + Fumarate (R02164, EC 1.3.5.1). Catalysed by succinate dehydrogenase flavoprotein subunit: sdhA (KB221_00805); succinate dehydrogenase iron-sulfur subunit: KB221_00800; succinate dehydrogenase cytochrome b subunit: sdhC (KB221_00815); succinate dehydrogenase membrane anchor subunit: sdhD (KB221_00810).
Step 9: Fumarate <=> (S)-Malate. (S)-Malate <=> Fumarate + H2O (R01082, EC 4.2.1.2). Catalysed by fumarate hydratase, class II: fumC (KB221_08095).
Step 10: (S)-Malate <=> Oxaloacetate. (S)-Malate + NAD+ <=> Oxaloacetate + NADH + H+ (R00342, EC 1.1.1.37). Catalysed by malate dehydrogenase: mdh (KB221_00700).

[Pyruvate oxidation, pyruvate => acetyl-CoA (module M00307, complete in this genome)]
Step 1: Pyruvate + Thiamin diphosphate => 2-(alpha-Hydroxyethyl)thiamine diphosphate. Pyruvate + Thiamin diphosphate <=> 2-(alpha-Hydroxyethyl)thiamine diphosphate + CO2 (R00014, EC 1.2.4.1). Catalysed by pyruvate dehydrogenase E1 component subunit alpha: pdhA (KB221_09440); pyruvate dehydrogenase E1 component subunit beta: pdhA (KB221_08400), KB221_09435.
Step 2: 2-(alpha-Hydroxyethyl)thiamine diphosphate + Enzyme N6-(lipoyl)lysine <=> [Dihydrolipoyllysine-residue acetyltransferase] S-acetyldihydrolipoyllysine + Thiamin diphosphate (R03270, EC 1.2.4.1). Catalysed by pyruvate dehydrogenase E1 component subunit alpha: pdhA; pyruvate dehydrogenase E1 component subunit beta: pdhA, KB221_09435.
Step 3: [Dihydrolipoyllysine-residue acetyltransferase] S-acetyldihydrolipoyllysine <=> Acetyl-CoA + Enzyme N6-(dihydrolipoyl)lysine. Acetyl-CoA + Enzyme N6-(dihydrolipoyl)lysine <=> CoA + [Dihydrolipoyllysine-residue acetyltransferase] S-acetyldihydrolipoyllysine (R02569, EC 2.3.1.12). Catalysed by pyruvate dehydrogenase E2 component (dihydrolipoyllysine-residue acetyltransferase): KB221_08405, KB221_09425.
- Alternative to steps 1-3: Pyruvate => Acetyl-CoA. Pyruvate + CoA + NAD+ <=> Acetyl-CoA + CO2 + NADH + H+ (R00209, EC 1.2.1.104). Catalysed by pyruvate dehydrogenase E1 component subunit alpha: pdhA; pyruvate dehydrogenase E1 component subunit beta: pdhA, KB221_09435; dihydrolipoyl dehydrogenase: lpdA; pyruvate dehydrogenase E2 component (dihydrolipoyllysine-residue acetyltransferase): KB221_08405, KB221_09425.
Step 4: Enzyme N6-(dihydrolipoyl)lysine <=> Enzyme N6-(lipoyl)lysine. Reaction R07618 (lpdA), as in step 6 of module M00009.

[Further reactions]
- Oxaloacetate => Phosphoenolpyruvate. GTP + Oxaloacetate <=> GDP + Phosphoenolpyruvate + CO2 (R00431, EC 4.1.1.32). Catalysed by phosphoenolpyruvate carboxykinase (GTP): KB221_10760.
- Oxaloacetate => Phosphoenolpyruvate. ITP + Oxaloacetate <=> IDP + Phosphoenolpyruvate + CO2 (R00726, EC 4.1.1.32). Catalysed by phosphoenolpyruvate carboxykinase (GTP): KB221_10760.

[Modules complete in this genome]
- Citrate cycle, first carbon oxidation, oxaloacetate => 2-oxoglutarate (M00010)
- Citrate cycle, second carbon oxidation, 2-oxoglutarate => oxaloacetate (M00011)
- Gluconeogenesis, oxaloacetate => fructose-6P (M00003)
- Citrate cycle (TCA cycle, Krebs cycle) (M00009)
- Pyruvate oxidation, pyruvate => acetyl-CoA (M00307)
